Pyrimidine metabolism in unclassified Lachnospiraceae (metagenomic species pangenome msp_1020)
Subsystem of Gut microbiome atlas model msp_1020, a genome-scale metabolic model of unclassified Lachnospiraceae (metagenomic species pangenome msp_1020). It holds 45 reactions.
The model file names no subsystems; reactions are grouped by the subsystem or pathway that their identifiers have in BiGG, VMH, KEGG or MetaCyc, so a group may be only a fragment of its pathway.

1. Cytidine-5'-monophosphate phosphoribo(deoxyribo)hydrolase, EC 3.2.2.10
   H2O + CMP ⇌ ribose-5-phosphate + Cytosine  (cytosol)

2. Cytidine:orthophosphate alpha-D-ribosyltransferase, EC 2.4.2.2
   Phosphate + H+ + Cytidine ⇌ Cytosine + Ribose 1-phosphate  (cytosol)

3. Uridine:orthophosphate ribosyltransferase, EC 2.4.2.2, 2.4.2.3
   Phosphate + H+ + Uridine ⇌ Uracil + Ribose 1-phosphate  (cytosol)

4. UMP:pyrophosphate phosphoribosyltransferase, EC 2.4.2.9
   Uracil + PRPP → PPi + UMP  (cytosol)

5. ATP:nucleoside-phosphate phosphotransferase, EC 2.7.4.4, 2.7.4.14, 2.7.4.22, 2.7.4.-
   ATP + UMP ⇌ ADP + UDP  (cytosol)

6. Uridine 5'-monophosphate phosphohydrolase, EC 3.1.3.5, 3.1.3.5
   H2O + UMP → Phosphate + H+ + Uridine  (cytosol)

7. ATP:uridine 5'-phosphotransferase, EC 2.7.1.48
   ATP + Uridine → ADP + UMP  (cytosol)

8. Orotidine-5'-phosphate carboxy-lyase, EC 4.1.1.23
   H+ + Orotidylic acid ⇌ CO2 + UMP  (cytosol)

9. UTP:uridine 5'-phosphotransferase, EC 2.7.1.48
   UTP + Uridine → UDP + UMP  (cytosol)

10. GTP:uridine 5'-phosphotransferase, EC 2.7.1.48
   GTP + Uridine → GDP + UMP  (cytosol)

11. ITP:uridine 5'-phosphotransferase, EC 2.7.1.48
   ITP + Uridine → IDP + UMP  (cytosol)

12. dGTP:uridine 5'-phosphotransferase, EC 2.7.1.48
   dGTP + Uridine → UMP + dGDP  (cytosol)

13. dUTP:uridine 5'-phosphotransferase, EC 2.7.1.48
   Uridine + dUTP → UMP + dUDP  (cytosol)

14. ATP:dTMP phosphotransferase, EC 2.7.4.4, 2.7.4.9
   ATP + dUMP ⇌ ADP + dUDP  (cytosol)

15. deoxyuridine:orthophosphate 2-deoxy-D-ribosyltransferase, EC 2.4.2.1, 2.4.2.4, 2.4.2.23, 2.4.2.2
   Phosphate + H+ + Deoxyuridine ⇌ Uracil + deoxyribose-1-phosphate  (cytosol)

16. Thymidine:orthophosphate deoxyribosyltransferase, EC 2.4.2.4
   Phosphate + H+ + Thymidine ⇌ Thymine + deoxyribose-1-phosphate  (cytosol)

17. Cytidine-5'-monophosphate phosphohydrolase, EC 3.1.3.5, 3.1.3.5
   H2O + CMP → Phosphate + H+ + Cytidine  (cytosol)

18. ATP:cytidine 5'-phosphotransferase, EC 2.7.1.48
   ATP + Cytidine → ADP + CMP  (cytosol)

19. UTP:cytidine 5'-phosphotransferase, EC 2.7.1.48
   UTP + Cytidine → UDP + CMP  (cytosol)

20. GTP:cytidine 5'-phosphotransferase, EC 2.7.1.48
   GTP + Cytidine → GDP + CMP  (cytosol)

21. ITP:cytidine 5'-phosphotransferase, EC 2.7.1.48
   ITP + Cytidine → CMP + IDP  (cytosol)

22. Cytidine aminohydrolase, EC 3.5.4.5
   H2O + H+ + Cytidine → NH3 + Uridine  (cytosol)

23. dGTP:cytidine 5'-phosphotransferase, EC 2.7.1.48
   dGTP + Cytidine → CMP + dGDP  (cytosol)

24. dUTP:cytidine 5'-phosphotransferase, EC 2.7.1.48
   dUTP + Cytidine → CMP + dUDP  (cytosol)

25. ATP:CMP phosphotransferase, EC 2.7.4.14
   ATP + CMP ⇌ ADP + CDP  (cytosol)

26. Carbon-dioxide:L-glutamine amido-ligase (ADP-forming,, EC 6.3.5.5
   H2O + 2 ATP + L-Glutamine + H2CO3 → 2 ADP + Phosphate + L-Glutamate + H+ + Carbamoylphosphate  (cytosol)

27. Carbamoyl-phosphate:L-aspartate carbamoyltransferase, EC 2.1.3.2
   L-Aspartate + Carbamoylphosphate → Phosphate + 2 H+ + N-Carbamoyl-L-aspartate  (cytosol)

28. (S)-Dihydroorotate amidohydrolase, EC 3.5.2.3
   H2O + S-Dihydroorotate ⇌ H+ + N-Carbamoyl-L-aspartate  (cytosol)

29. P1,P4-Bis(5'-nucleosyl)-tetraphosphate nucleotidohydrolase, EC 3.6.1.17
   H2O + UppppU → UTP + UMP  (cytosol)

30. UTP:ammonia ligase(ADP-forming), EC 6.3.4.2
   ATP + NH3 + UTP ⇌ ADP + Phosphate + CTP + 2 H+  (cytosol)

31. UTP:ammonia ligase(ADP-forming), EC 6.3.4.2
   H2O + ATP + L-Glutamine + UTP → ADP + Phosphate + L-Glutamate + CTP + 2 H+  (cytosol)

32. Ribonucleotide reductase: UTP, EC 1.17.4.2
   UTP + trdrd → H2O + dUTP + trdox  (cytosol)

33. dUTP nucleotidohydrolase, EC 3.6.1.19, 3.6.1.23
   H2O + dUTP → PPi + dUMP  (cytosol)

34. 5'-nucleotidase (dUMP), EC 3.1.3.5, 3.1.3.5
   H2O + dUMP → Phosphate + H+ + Deoxyuridine  (cytosol)

35. ATP:deoxyuridine 5'-phosphotransferase, EC 2.7.1.21
   ATP + Deoxyuridine → ADP + dUMP  (cytosol)

36. (S)-Dihydroorotate:(acceptor) oxidoreductase, EC 1.3.1.14, 1.3.99.11, 1.3.3.2
   NADH + H+ + Orotate → NAD + S-Dihydroorotate  (cytosol)

37. Orotidine-5'-phosphate:pyrophosphate phosphoribosyltransferase, EC 2.4.2.10
   PRPP + Orotate → PPi + Orotidylic acid  (cytosol)

38. ATP:dTMP phosphotransferase, EC 2.7.4.12, 2.7.4.9
   ATP + dTMP ⇌ ADP + dTDP  (cytosol)

39. Deoxycytidine aminohydrolase, EC 3.5.4.14, 3.5.4.5
   H2O + H+ + Deoxycytidine → NH3 + Deoxyuridine  (cytosol)

40. 2',3'-Cyclic UMP 3'-nucleotidohydrolase, EC 3.1.4.16
   H2O + 2',3'-Cyclic UMP → 3'-UMP  (cytosol)

41. Uridine 3'-monophosphate phosphohydrolase, EC 3.1.3.6
   H2O + 3'-UMP → Phosphate + H+ + Uridine  (cytosol)

42. 2',3'-Cyclic CMP 3'-nucleotidohydrolase, EC 3.1.4.16
   H2O + 2',3'-Cyclic CMP → 3'-CMP  (cytosol)

43. Cytidine 3'-phosphate phosphohydrolase, EC 3.1.3.6
   H2O + 3'-CMP → Phosphate + H+ + Cytidine  (cytosol)

44. TRDR, EC 1.6.4.5, 1.8.1.9
   NADP + trdrd → NADPH + H+ + trdox  (cytosol)

45. 2'-Deoxyuridine 5'-diphosphate:oxidized-thioredoxin, EC 1.17.4.1
   UDP + trdrd → H2O + dUDP + trdox  (cytosol)